Pyridoxal 5'-phosphate salvage in Actinoplanes italicus

Class: Cofactor metabolism. Proteins placed by automatic annotation (unreviewed entries).

Sub-pathway: pyridoxal 5'-phosphate from pyridoxine 5'-phosphate
Step 1 of 1: pyridoxal 5'-phosphate synthase (EC 1.4.3.5). Genes: pdxH (CLV67_12850, A0A2T0JX12)
  pyridoxine 5'-phosphate + O2 = pyridoxal 5'-phosphate + H2O2 [RHEA:15149]
  pyridoxamine 5'-phosphate + O2 + H2O = pyridoxal 5'-phosphate + H2O2 + NH4(+) [RHEA:15817]
